Target: Dctn5
Organism: Mus musculus (translated from human by orthology)
Evidence: text mining, prediction, high-throughput screens or automatic expansion of pathway diagrams; not curated as such by hand
Identifier: Q9QZB9
Protein name: Dynactin subunit 5

Text-mined or predicted regulation:
E2f4 (Transcription factor E2F4) regulates transcription of Dctn5 [HTRIdb, PAZAR, DoRothEA confidence D; PMID 17531812]
Transcription factors without a cited paper, each regulates transcription of Dctn5: Cebpa, Mitf, Prdm14 [PAZAR, DoRothEA confidence D]; Ets1 [HOCOMOCO, PAZAR, DoRothEA confidence C]; Hnf4a [JASPAR, PAZAR, DoRothEA confidence C]; Smarca4, Srf, Stat1 [ENCODE-proximal]; Zbtb11 [ReMap, DoRothEA confidence D]